Pyridoxine 5'-phosphate biosynthesis in Corynebacterium choanae

Class: Cofactor biosynthesis. Proteins placed by automatic annotation (unreviewed entries).

Sub-pathway: pyridoxine 5'-phosphate from D-erythrose 4-phosphate
Step 3 of 5: phosphoserine transaminase (EC 2.6.1.52). Genes: serC (CCHOA_03090, A0A3G6J4L5)
  O-phospho-L-serine + 2-oxoglutarate = 3-phosphooxypyruvate + L-glutamate [RHEA:14329]
  4-(phosphooxy)-L-threonine + 2-oxoglutarate = (R)-3-hydroxy-2-oxo-4-phosphooxybutanoate + L-glutamate [RHEA:16573]
